EMBL GEMs Nitrosospira lacus APG3: Tyrosine, Tryptophan, and Phenylalanine Metabolism
Organism: Nitrosospira lacus APG3
21 reactions and 21 genes.
The model file names no subsystems; reactions are grouped by the subsystem or pathway that their identifiers have in BiGG, VMH, KEGG or MetaCyc, so a group may be only a fragment of its pathway.

reaction | equation | compartment | EC | gene rule | PMID
3-deoxy-D-arabino-heptulosonate 7-phosphate synthetase | D-Erythrose 4-phosphate + H2O + Phosphoenolpyruvate → 2-Dehydro-3-deoxy-D-arabino-heptonate 7-phosphate + Phosphate | cytosol | 2.5.1.54 | WP_004179783.1 | -
3-dehydroquinate synthase | 2-Dehydro-3-deoxy-D-arabino-heptonate 7-phosphate → 3-Dehydroquinate + Phosphate | cytosol | 4.2.3.4 | WP_004178356.1 | -
3-dehydroquinate dehydratase, irreversible | 3-Dehydroquinate → 3-Dehydroshikimate + H2O | cytosol | 4.2.1.10 | WP_040851615.1 | -
Shikimate dehydrogenase | 3-Dehydroshikimate + H+ + NADPH ⇌ NADP+ + Shikimate | cytosol | 1.1.1.282 | WP_004174609.1 | -
Shikimate kinase | ATP + Shikimate → ADP + H+ + Shikimate 5-phosphate | cytosol | 2.7.1.71 | WP_004174122.1 | -
3-phosphoshikimate 1-carboxyvinyltransferase | Phosphoenolpyruvate + Shikimate 5-phosphate ⇌ 5-O-(1-Carboxyvinyl)-3-phosphoshikimate + Phosphate | cytosol | 2.5.1.19 | WP_004179784.1 | -
Chorismate synthase | 5-O-(1-Carboxyvinyl)-3-phosphoshikimate → Chorismate + Phosphate | cytosol | 4.2.3.5 | WP_004180061.1 | -
Anthranilate synthase | Chorismate + L-Glutamine → Anthranilate + L-Glutamate + H+ + Pyruvate | cytosol | 4.1.3.27 | WP_004179871.1 or (WP_004180261.1 and WP_004181105.1) | -
Anthranilate phosphoribosyltransferase | Anthranilate + 5-Phospho-alpha-D-ribose 1-diphosphate → Diphosphate + N-(5-Phospho-D-ribosyl)anthranilate | cytosol | 2.4.2.18 | WP_004181107.1 | -
Phosphoribosylanthranilate isomerase (irreversible) | N-(5-Phospho-D-ribosyl)anthranilate → 1-(2-Carboxyphenylamino)-1-deoxy-D-ribulose 5-phosphate | cytosol | 5.3.1.24 | WP_004179975.1 | -
Indole-3-glycerol-phosphate synthase | 1-(2-Carboxyphenylamino)-1-deoxy-D-ribulose 5-phosphate + H+ → C'-(3-Indolyl)-glycerol 3-phosphate + CO2 + H2O | cytosol | 4.1.1.48 | WP_004181109.1 | -
Tryptophan synthase (indoleglycerol phosphate) | C'-(3-Indolyl)-glycerol 3-phosphate + L-Serine → Glyceraldehyde 3-phosphate + H2O + L-Tryptophan | cytosol | 4.2.1.20 | WP_004179971.1 and WP_004179973.1 | -
Tryptophan synthase (indoleglycerol phosphate) | C'-(3-Indolyl)-glycerol 3-phosphate → Glyceraldehyde 3-phosphate + Indole | cytosol | 4.2.1.20 | WP_004179971.1 | -
Tryptophan synthase (indole) | Indole + L-Serine → H2O + L-Tryptophan | cytosol | 4.2.1.20 | WP_004179973.1 | -
Phenylalanine transaminase | 2-Oxoglutarate + L-Phenylalanine ⇌ L-Glutamate + Phenylpyruvate | cytosol | 2.6.1.9 | WP_004177179.1 or WP_004178641.1 or WP_004179781.1 or WP_085921930.1 or WP_085921944.1 | -
Tyrosine transaminase | 2-Oxoglutarate + L-Tyrosine ⇌ 3-(4-Hydroxyphenyl)pyruvate + L-Glutamate | cytosol | 2.6.1.1, 2.6.1.5, 2.6.1.57 | WP_004178641.1 or WP_004179781.1 or WP_085921930.1 or WP_085921944.1 | -
Indolepyruvate ferredoxin oxidoreductase (phenylpyvurate) | CoA + Phenylpyruvate + Ferredoxin (oxidized form 4:2) ⇌ CO2 + H+ + Phenylacetyl-CoA + Ferredoxin (reduced form 4:2) | cytosol | - | - | -
Chorismate mutase | Chorismate → Prephenate | cytosol | 5.4.99.5 | WP_004179779.1 or WP_004179783.1 | -
Prephenate dehydrogenase | NAD+ + Prephenate → 3-(4-Hydroxyphenyl)pyruvate + CO2 + NADH | cytosol | 1.3.1.12 | WP_004179784.1 | -
Prephenate dehydratase | H+ + Prephenate → CO2 + H2O + Phenylpyruvate | cytosol | 4.2.1.91 | WP_004179779.1 | -
Indole 3 pyruvate decarboxylase | H+ + Indolepyruvate ⇌ CO2 + Indole 3 acetaldehyde | cytosol | 4.1.1.74 | - | -